Organism: Seriola dumerili. Proteins placed by automatic annotation (unreviewed entries).

Other members. Genes: ENSSDUG00000005894.1 (A0A3B4TQI5)

Pathway: protein lipoylation via exogenous pathway (protein modification) in Seriola dumerili.
